MapMan bin: Amino acid metabolism > amino acid degradation > branched-chain amino acids > leucine > methylcrotonoyl-CoA carboxylase heterodimer
Species: Manihot esculenta
Database: MapMan bin assignment (MapMan store resource 540)
Identifier: 4.6.7.5.1
Parent bin: Amino acid metabolism > amino acid degradation > branched-chain amino acids > leucine
Child terms with annotated genes: Amino acid metabolism > amino acid degradation > branched-chain amino acids > leucine > methylcrotonoyl-CoA carboxylase heterodimer > subunit alpha (1); Amino acid metabolism > amino acid degradation > branched-chain amino acids > leucine > methylcrotonoyl-CoA carboxylase heterodimer > subunit beta (1)

Amino acid metabolism > amino acid degradation > branched-chain amino acids > leucine > methylcrotonoyl-CoA carboxylase heterodimer > subunit alpha (1):
LOC110615247

Amino acid metabolism > amino acid degradation > branched-chain amino acids > leucine > methylcrotonoyl-CoA carboxylase heterodimer > subunit beta (1):
LOC110619294
